L-methionine biosynthesis via salvage pathway in Streptomyces lydicus

Class: Amino-acid biosynthesis. Proteins placed by automatic annotation (unreviewed entries).

Sub-pathway: L-methionine from S-methyl-5-thio-alpha-D-ribose 1-phosphate
Step 1 of 6: S-methyl-5-thioribose-1-phosphate isomerase (EC 5.3.1.23). Genes: mtnA (SL103_04300, A0A1D7VFT7)
  5-(methylsulfanyl)-alpha-D-ribose 1-phosphate = 5-(methylsulfanyl)-D-ribulose 1-phosphate [RHEA:19989]
Step 1 of 6: S-methyl-5-thioribose-1-phosphate isomerase (EC 5.3.1.23); methylthioribulose 1-phosphate dehydratase (EC 4.2.1.109). Genes: mtnA (SL103_26535, A0A1D7VRC9)
  5-(methylsulfanyl)-alpha-D-ribose 1-phosphate = 5-(methylsulfanyl)-D-ribulose 1-phosphate [RHEA:19989]
  5-(methylsulfanyl)-D-ribulose 1-phosphate = 5-methylsulfanyl-2,3-dioxopentyl phosphate + H2O [RHEA:15549]
Step 3 of 6: acireductone synthase (EC 3.1.3.77). Genes: mtnC (SL103_26525, A0A1D7VRC7)
  5-methylsulfanyl-2,3-dioxopentyl phosphate + H2O = 1,2-dihydroxy-5-(methylsulfanyl)pent-1-en-3-one + phosphate [RHEA:21700]
Step 5 of 6: acireductone dioxygenase (Fe(2+)-requiring) (EC 1.13.11.54); acireductone dioxygenase (Ni(2+)-requiring) (EC 1.13.11.53). Genes: mtnD (SL103_26530, A0A1D7VRH9)
  1,2-dihydroxy-5-(methylsulfanyl)pent-1-en-3-one + O2 = 4-methylsulfanyl-2-oxobutanoate + formate + 2 H(+) [RHEA:24504]
  1,2-dihydroxy-5-(methylsulfanyl)pent-1-en-3-one + O2 = 3-(methylsulfanyl)propanoate + CO + formate + 2 H(+) [RHEA:14161]
